MapMan bin: Nucleotide metabolism > pyrimidines > salvage pathway
Species: Carica papaya
Database: MapMan bin assignment (PLAZA 5.0)
Identifier: 6.2.2
Parent bin: Nucleotide metabolism > pyrimidines
Child terms with annotated genes: Nucleotide metabolism > pyrimidines > salvage pathway > uridine/cytidine kinase (UCK) (3); Nucleotide metabolism > pyrimidines > salvage pathway > uracil phosphoribosyltransferase (UPP) (2)

Nucleotide metabolism > pyrimidines > salvage pathway > uridine/cytidine kinase (UCK) (3):
- Cpa.g.sc12.97
- Cpa.g.sc130.75
- Cpa.g.sc701.3

Nucleotide metabolism > pyrimidines > salvage pathway > uracil phosphoribosyltransferase (UPP) (2):
- Cpa.g.sc56.36
- Cpa.g.sc56.31
